DNA damage response > base excision repair (BER)
Punica granatum, MapMan bin assignment (PLAZA 5.0)

Identifier: 14.5
Parent bin: DNA damage response
Child terms with annotated genes: DNA damage response > base excision repair (BER) > formamidopyrimidine-DNA glycosylase (FPG1) (1); DNA damage response > base excision repair (BER) > apurinic/apyrimidinic (AP) endonuclease activities (2); DNA damage response > base excision repair (BER) > bifunctional glycosylase-lyase and endonuclease (NTH) (1); DNA damage response > base excision repair (BER) > methyladenine-DNA glycosylase (MAG) (1); DNA damage response > base excision repair (BER) > bifunctional DNA glycosylase/lyase (ROS1) (2); DNA damage response > base excision repair (BER) > DNA ligase (LIG1) (1); DNA damage response > base excision repair (BER) > DNA phosphatase (ZDP) (1); DNA damage response > base excision repair (BER) > DNA repair protein (XRCC1) (1); DNA damage response > base excision repair (BER) > flap structure-specific endonuclease (FEN1) (2); DNA damage response > base excision repair (BER) > uracil repair DNA glycosylase (UNG) (1)

DNA damage response > base excision repair (BER) > formamidopyrimidine-DNA glycosylase (FPG1) (1):
PGR102G2220

DNA damage response > base excision repair (BER) > apurinic/apyrimidinic (AP) endonuclease activities (2):
- PGR083G0032
- PGR119G2148

DNA damage response > base excision repair (BER) > bifunctional glycosylase-lyase and endonuclease (NTH) (1):
- PGR142G0453

DNA damage response > base excision repair (BER) > methyladenine-DNA glycosylase (MAG) (1):
PGR142G3072

DNA damage response > base excision repair (BER) > bifunctional DNA glycosylase/lyase (ROS1) (2):
- PGR004G0133
- PGR044G1748

DNA damage response > base excision repair (BER) > DNA ligase (LIG1) (1):
PGR119G0273

DNA damage response > base excision repair (BER) > DNA phosphatase (ZDP) (1):
PGR083G1657

DNA damage response > base excision repair (BER) > DNA repair protein (XRCC1) (1):
- PGR102G0666

DNA damage response > base excision repair (BER) > flap structure-specific endonuclease (FEN1) (2):
- PGR031G0514
- PGR083G0274

DNA damage response > base excision repair (BER) > uracil repair DNA glycosylase (UNG) (1):
PGR142G1504
